DTDP-L-rhamnose biosynthesis in Neomoorella glycerini

Class: Carbohydrate biosynthesis. Proteins placed by automatic annotation (unreviewed entries).

Other members. Genes: strL (MGLY_20550, A0A6I5ZT00)
